Degradation of flavonoids - Terrisporobacter mayombei
KEGG pathway tmy00946
Organism: Terrisporobacter mayombei (Prokaryotes > Bacteria > Clostridia > Terrisporobacter)
Derived from the reference map by orthology, which does not show that the pathway is active here.
Class: Metabolism > Biosynthesis of other secondary metabolites

[Reactions]
Daidzin => Daidzein. Daidzin + H2O <=> Daidzein + beta-D-Glucose (R13051, EC 3.2.1.21). Catalysed by beta-glucosidase: bglB_1 (TEMA_34660), bglB_2 (TEMA_36920).
Genistin => Genistein. Genistin + H2O <=> Genistein + beta-D-Glucose (R13052, EC 3.2.1.21). Catalysed by beta-glucosidase: bglB_1, bglB_2.
Isoquercitrin => Quercetin. Isoquercitrin + H2O <=> Quercetin + beta-D-Glucose (R13065, EC 3.2.1.21). Catalysed by beta-glucosidase: bglB_1, bglB_2.
Naringenin 7-O-beta-D-glucoside => Naringenin. Naringenin 7-O-beta-D-glucoside + H2O <=> Naringenin + beta-D-Glucose (R13081, EC 3.2.1.21). Catalysed by beta-glucosidase: bglB_1, bglB_2.
